Protein modification > lipidation > glycophosphatidylinositol (GPI) anchor addition
Zea mays, MapMan bin assignment (PLAZA 5.0)

Identifier: 18.3.4
Parent bin: Protein modification > lipidation
Child terms with annotated genes: Protein modification > lipidation > glycophosphatidylinositol (GPI) anchor addition > GPI pre-assembly (19); Protein modification > lipidation > glycophosphatidylinositol (GPI) anchor addition > GPI transamidase complex (6)

Protein modification > lipidation > glycophosphatidylinositol (GPI) anchor addition > GPI pre-assembly (19):
- Zm00001eb229670
- LOC103651634 (GPI mannosyltransferase 2)
- LOC100283695 (uncharacterized LOC100283695)
- LOC100383334 (UDP-Glycosyltransferase superfamily protein)
- LOC103649951 (GPI ethanolamine phosphate transferase 3)
- LOC100192727 (Phosphatidylinositol-glycan biosynthesis class F protein)
- LOC100279447 (uncharacterized LOC100279447)
- Zm00001eb066050
- LOC103633205 (phosphatidylinositol N-acetylglucosaminyltransferase subunit A)
- LOC103649516 (GPI mannosyltransferase 2)
- LOC100193858 (PNT1)
- LOC100278194 (uncharacterized LOC100278194)
- LOC118471979 (phosphatidylinositol N-acetylglucosaminyltransferase subunit P)
- LOC100275459 (uncharacterized LOC100275459)
- Zm00001eb141680
- LOC103626518 (GPI mannosyltransferase 3-like)
- LOC100273079 (phosphatidylinositolglycan synthase family protein)
- LOC103647350 (phosphatidylinositol N-acetylglucosaminyltransferase subunit P-like)
- LOC103627347 (GPI ethanolamine phosphate transferase 1)

Protein modification > lipidation > glycophosphatidylinositol (GPI) anchor addition > GPI transamidase complex (6):
LOC100273218, LOC100275097, LOC100282184, LOC100383527, LOC103629437, Zm00001eb184180
